Cobalamine/B12 biosynthesis in Candidatus Ishikawaella capsulata Mpkobe

Genome GCF_000828515.1 (Gammaproteobacteria); 1 of 24 orthologous groups present.

- CysG, Uroporphyrinogen-III C-methyltransferase (COG0007; EC 2.1.1.107): ICMP_RS00630 (WP_052456800.1, 457 aa)
  uroporphyrinogen III + 2 S-adenosyl-L-methionine = precorrin-2 + 2 S-adenosyl-L-homocysteine + H(+)
Not found in this genome: CobF (COG2243), CobJ (COG1010), CobM (COG2875), CobK (COG2099), CobL (COG2241), CobL (COG2242), CobH (COG2082), CobB (COG1797), CobN (COG1429), CobT2 (COG4547), BtuR (COG2109), PduO (COG2096), CobQ (COG1492), CbiB (COG1270), CobY (COG2266), CobU (COG2087), CobS (COG0368), CbiK (COG4822), SirB (COG2138), CbiG (COG2073), CbiD (COG1903), CobT (COG2038), CbiZ (COG1865)
